Organism: Dokdonia pacifica. Proteins placed by automatic annotation (unreviewed entries).

Other members. Genes: SAMN06265376_103357 (A0A238ZMG4)

Pathway: L-methionine biosynthesis via salvage pathway (amino-acid biosynthesis) in Dokdonia pacifica.
